DUMP biosynthesis in Crypturellus soui

Class: Pyrimidine metabolism. Proteins placed by automatic annotation (unreviewed entries).

Sub-pathway: dUMP from dCTP (dUTP route)
Step 2 of 2: dUTP diphosphatase (EC 3.6.1.23). Genes: Dut (CRYSOU_R13271, A0A7K4JWG2)
  dUTP + H2O = dUMP + diphosphate + H(+) [RHEA:10248]
